Coenzyme A biosynthesis in Marichromatium purpuratum 984

Class: Cofactor biosynthesis. Proteins placed by automatic annotation (unreviewed entries).

Sub-pathway: CoA from (R)-pantothenate
Step 1 of 5: pantothenate kinase (EC 2.7.1.33). Genes: coaX (MARPU_13995, W0E1U8)
  (R)-pantothenate + ATP = (R)-4'-phosphopantothenate + ADP + H(+) [RHEA:16373]
Step 3 of 5: phosphopantothenoylcysteine decarboxylase (EC 4.1.1.36); phosphopantothenate--cysteine ligase (CTP) (EC 6.3.2.5). Genes: coaBC (MARPU_16070, W0E2Z0)
  N-[(R)-4-phosphopantothenoyl]-L-cysteine + H(+) = (R)-4'-phosphopantetheine + CO2 [RHEA:16793]
  (R)-4'-phosphopantothenate + L-cysteine + CTP = N-[(R)-4-phosphopantothenoyl]-L-cysteine + CMP + diphosphate + H(+) [RHEA:19397]
Step 4 of 5: pantetheine-phosphate adenylyltransferase (EC 2.7.7.3). Genes: coaD (MARPU_00085, W0DUZ2)
  (R)-4'-phosphopantetheine + ATP + H(+) = 3'-dephospho-CoA + diphosphate [RHEA:19801]
Step 5 of 5: dephospho-CoA kinase (EC 2.7.1.24). Genes: coaE (MARPU_14640, W0E2G4)
  3'-dephospho-CoA + ATP = ADP + CoA + H(+) [RHEA:18245]
